# Galactose metabolism - Deinococcus radiophilus
KEGG pathway drd00052
Organism: Deinococcus radiophilus (Prokaryotes > Bacteria > Deinococcota > Deinococcus)
Projected from a reference pathway through KEGG orthologs, so not all of it need apply to this organism.
Class: Metabolism > Carbohydrate metabolism

UDP-Galf biosynthesis, UDP-Glc => UDP-Galf (module M01004, complete in this genome)
Step 1: UDP-glucose <=> UDP-alpha-D-galactose (R00291, EC 5.1.3.2). Catalysed by UDP-glucose 4-epimerase: galE (LMT64_10185), galE (LMT64_12850).
Step 2: UDP-alpha-D-galactose <=> UDP-alpha-D-galactofuranose (R00505, EC 5.4.99.9). Catalysed by UDP-galactopyranose mutase: glf (LMT64_12565).

Further reactions
  D-Tagatose 6-phosphate <=> D-Tagatose 1,6-bisphosphate. D-Tagatose 6-phosphate + ATP <=> D-Tagatose 1,6-bisphosphate + ADP (R03236, EC 2.7.1.11). Catalysed by 6-phosphofructokinase 1: pfkA (LMT64_05345).
  D-Tagatose 6-phosphate <=> D-Tagatose 1,6-bisphosphate. CTP + D-Tagatose 6-phosphate <=> CDP + D-Tagatose 1,6-bisphosphate (R03237, EC 2.7.1.11). Catalysed by 6-phosphofructokinase 1: pfkA.
  D-Tagatose 6-phosphate <=> D-Tagatose 1,6-bisphosphate. UTP + D-Tagatose 6-phosphate <=> UDP + D-Tagatose 1,6-bisphosphate (R03238, EC 2.7.1.11). Catalysed by 6-phosphofructokinase 1: pfkA.
  D-Tagatose 6-phosphate <=> D-Tagatose 1,6-bisphosphate. ITP + D-Tagatose 6-phosphate <=> IDP + D-Tagatose 1,6-bisphosphate (R03239, EC 2.7.1.11). Catalysed by 6-phosphofructokinase 1: pfkA.
  D-Glucose 1-phosphate <=> alpha-D-Glucose 6-phosphate (R00959, EC 5.4.2.2). Catalysed by phosphoglucomutase: pgm (LMT64_01650).

Modules complete in this genome
  UDP-Galf biosynthesis, UDP-Glc => UDP-Galf (M01004)
